tRNA modification in Nannocystis poenicansa FL3

Genome GCF_026965555.1 (Myxococcota); 44 of 67 orthologous groups present.

- DusA, tRNA-dihydrouridine synthase (COG0042; EC 1.3.1.91): O0S08_RS41165 (WP_269034990.1, 385 aa), O0S08_RS45620 (WP_269035804.1, 370 aa), O0S08_RS50845 (WP_276082583.1, 335 aa)
- MiaA, tRNA A37 N6-isopentenylltransferase MiaA (COG0324; EC 2.5.1.75): O0S08_RS19675 (WP_269040733.1, 335 aa)
- MiaB, tRNA A37 methylthiotransferase MiaB (COG0621; EC 2.8.4.3): O0S08_RS00895 (WP_269037029.1, 447 aa), O0S08_RS17120 (WP_269040231.1, 435 aa), O0S08_RS23570 (WP_269041479.1, 464 aa)
- MiaE, tRNA isopentenyl-2-thiomethyl-A37 hydroxylase MiaE (COG4445): O0S08_RS47595 (WP_269036207.1, 200 aa)
- TsaB, tRNA A37 threonylcarbamoyladenosine modification protein TsaB (COG1214): O0S08_RS15680 (WP_269039951.1, 246 aa)
- TsaC, tRNA A37 threonylcarbamoyladenosine synthetase subunit TsaC/SUA5/YrdC (COG0009; EC 2.7.7.87): O0S08_RS08820 (WP_276082590.1, 323 aa), O0S08_RS46460 (WP_269035972.1, 204 aa)
- TsaD, tRNA A37 threonylcarbamoyltransferase TsaD (COG0533; EC 2.3.1.234): O0S08_RS48000 (WP_269036280.1, 353 aa)
- TsaE, tRNA A37 threonylcarbamoyladenosine biosynthesis protein TsaE (COG0802): O0S08_RS11875 (WP_269039201.1, 202 aa)
- TcdA, tRNA A37 threonylcarbamoyladenosine dehydratase (COG1179): O0S08_RS09005 (WP_269038628.1, 302 aa), O0S08_RS47320 (WP_308477867.1, 873 aa), O0S08_RS47335 (WP_269036155.1, 756 aa)
- Bud32, tRNA A37 threonylcarbamoyltransferase component Bud32 (COG3642): O0S08_RS09710 (WP_269038769.1, 401 aa)
- Trm11, tRNA G10 N-methylase Trm11 (COG1041; EC 2.1.1.214): O0S08_RS50155 (WP_269036686.1, 688 aa)
- TrmB, tRNA G46 N7-methylase TrmB (COG0220; EC 2.1.1.33): O0S08_RS48130 (WP_269036303.1, 219 aa), O0S08_RS49985 (WP_269036654.1, 209 aa)
- TrmD, tRNA G37 N-methylase TrmD (COG0336; EC 2.1.1.228): O0S08_RS00920 (WP_269037033.1, 456 aa)
- MnmA, tRNA U34 2-thiouridine synthase MnmA/TrmU, contains the PP-loop ATPase domain (COG0482; EC 2.8.1.13): O0S08_RS22615 (WP_269041294.1, 359 aa)
- MnmC, tRNA U34 5-methylaminomethyl-2-thiouridine-forming methyltransferase MnmC (COG4121; EC 2.1.1.61): O0S08_RS31260 (WP_269033016.1, 267 aa)
- MnmE, tRNA U34 5-carboxymethylaminomethyl modifying GTPase MnmE/TrmE (COG0486): O0S08_RS48030 (WP_269036286.1, 440 aa)
- MnmG, tRNA U34 5-carboxymethylaminomethyl modifying enzyme MnmG/GidA (COG0445): O0S08_RS21195 (WP_269041017.1, 588 aa)
- PcnB, tRNA nucleotidyltransferase/poly(A) polymerase (COG0617; EC 2.7.7.72): O0S08_RS15670 (WP_269039949.1, 411 aa), O0S08_RS44310 (WP_269035562.1, 448 aa), O0S08_RS47445 (WP_269036177.1, 315 aa)
- QueA, S-adenosylmethionine:tRNA-ribosyltransferase-isomerase (queuine synthetase) (COG0809; EC 2.4.99.17): O0S08_RS12875 (WP_269039399.1, 357 aa), O0S08_RS16260 (WP_269040065.1, 347 aa)
- QueC, 7-cyano-7-deazaguanine synthase (queuosine biosynthesis) (COG0603; EC 6.3.4.20): O0S08_RS42885 (WP_269035316.1, 235 aa)
- QueD, 6-pyruvoyl-tetrahydropterin synthase (COG0720; EC 4.1.2.50): O0S08_RS32185 (WP_269033199.1, 127 aa), O0S08_RS32190 (WP_269033200.1, 174 aa), O0S08_RS50685 (WP_269036786.1, 121 aa)
- QueE, 7-carboxy-7-deazaguanine synthase NrdG/QueE (COG0602; EC:4.3.99.3): O0S08_RS48455 (WP_269036360.1, 258 aa)
- QueFC, NADPH-dependent 7-cyano-7-deazaguanine reductase QueF, C-terminal domain (COG0780; EC 1.7.1.13): O0S08_RS25350 (WP_276082622.1, 125 aa)
- QueG, Epoxyqueuosine reductase QueG (queuosine biosynthesis) (COG1600; EC 1.17.99.6): O0S08_RS03600 (WP_269037555.1, 459 aa), O0S08_RS50570 (WP_269036763.1, 372 aa)
- CCA1, tRNA nucleotidyltransferase (CCA-adding enzyme) (COG1746; EC 2.7.7.72): O0S08_RS37720 (WP_269034308.1, 378 aa)
- SpoU, tRNA G18 (ribose-2'-O)-methylase SpoU (COG0566; EC 2.1.1.34): O0S08_RS21525 (WP_269041081.1, 213 aa), O0S08_RS27310 (WP_269032236.1, 242 aa), O0S08_RS29240 (WP_269032623.1, 261 aa), O0S08_RS50190 (WP_269036693.1, 285 aa)
- TadA, tRNA(Arg) A34 adenosine deaminase TadA (COG0590; EC 3.5.4.33): O0S08_RS08235 (WP_276082589.1, 168 aa), O0S08_RS15910 (WP_269039996.1, 151 aa)
- RluF, tRNA(Tyr)-35 pseudouridylate synthase RluF (COG1187): O0S08_RS17110 (WP_269040229.1, 197 aa), O0S08_RS21035 (WP_269040987.1, 316 aa), O0S08_RS47290 (WP_269036146.1, 268 aa)
- Tgt, Queuine/archaeosine tRNA-ribosyltransferase (COG0343; EC 2.4.2.29): O0S08_RS21355 (WP_269041047.1, 419 aa), O0S08_RS31255 (WP_269033015.1, 381 aa)
- Thg1, tRNA(His) 5'-end guanylyltransferase (COG4021; EC 2.7.7.79): O0S08_RS03905 (WP_269037613.1, 259 aa), O0S08_RS43880 (WP_269035479.1, 269 aa)
- TilS, tRNA(Ile)-lysidine synthase TilS/MesJ or tRNA-C32 2-thiocytidine synthase TtcA (COG0037; EC 6.3.4.19;EC 2.8.1.-): O0S08_RS21090 (WP_269040997.1, 342 aa), O0S08_RS38575 (WP_269034474.1, 272 aa), O0S08_RS47530 (WP_269036194.1, 298 aa)
- Trl1, tRNA splicing ligase (COG5324): O0S08_RS46755 (WP_269036035.1, 379 aa)
- Trm4, tRNA-C34 or C48 C5-methylase Trm4/Trm9 (COG0144; EC:2.1.1.229;EC 2.1.1.-): O0S08_RS49055 (WP_269036471.1, 442 aa)
- Trm7, tRNA-C32/G34 (ribose-2'-O)-methylase Trm7 (COG0293; EC 2.1.1.205): O0S08_RS17280 (WP_269040262.1, 206 aa)
- TrmA, tRNA/tmRNA/rRNA uracil-C5-methylase, TrmA/RlmC/RlmD family (COG2265; EC 2.1.1.35;EC 2.1.1.189;EC 2.1.1.190): O0S08_RS16540 (WP_269040119.1, 457 aa), O0S08_RS50230 (WP_269036701.1, 439 aa)
- Dcm, tRNA-C38 C5-methylase DNMT2/TRDMT1 (COG0270; EC 2.1.1.204): O0S08_RS00075 (WP_269036868.1, 379 aa)
- CmoM, tRNA-U34 5-carboxymethoxyuridine methylase CmoM (COG2227; EC:2.1.1.-): O0S08_RS03920 (WP_269037616.1, 310 aa), O0S08_RS06485 (WP_269038137.1, 207 aa), O0S08_RS10705 (WP_269038983.1, 1543 aa), O0S08_RS13275 (WP_269039477.1, 144 aa), O0S08_RS20645 (WP_269040918.1, 621 aa), O0S08_RS26920 (WP_269032151.1, 285 aa), O0S08_RS33680 (WP_269033529.1, 203 aa), O0S08_RS38475 (WP_269034455.1, 197 aa), O0S08_RS47645 (WP_269036217.1, 345 aa), O0S08_RS47920 (WP_269036267.1, 201 aa)
- TapT, tRNA-U47 aminocarboxypropyltransferase TapT (COG1187; EC:2.5.1.25): O0S08_RS17110 (WP_269040229.1, 197 aa), O0S08_RS21035 (WP_269040987.1, 316 aa), O0S08_RS47290 (WP_269036146.1, 268 aa)
- TrmO, tRNA (Thr-GGU) A37 N6-methylase (COG1720; EC 2.1.1.-): O0S08_RS12435 (WP_269039312.1, 180 aa)
- TrmR, tRNA 5-hydroxyU34 O-methylase TrmR/YrrM (COG4122; EC 2.1.1.-): O0S08_RS13510 (WP_269039523.1, 216 aa), O0S08_RS36070 (WP_269033992.1, 226 aa)
- Trm14, tRNA-G6 N2-methylase Trm14 (COG0116; EC 2.1.1.256): O0S08_RS22430 (WP_269041254.1, 730 aa), O0S08_RS42005 (WP_269035150.1, 391 aa)
- TruA, tRNA-U38,U39,U40 pseudouridine synthase TruA (COG0101; EC 5.4.99.12): O0S08_RS14945 (WP_269039813.1, 290 aa)
- TruB, tRNA-U55 pseudouridine synthase TruB (COG0130; EC 5.4.99.25): O0S08_RS15965 (WP_269040007.1, 340 aa)
- TruD, tRNA(Glu) U13 pseudouridine synthase TruD (COG0585; EC 5.4.99.27): O0S08_RS43000 (WP_269035337.1, 421 aa)
Not found in this genome: Pcc1 (COG2892), Cgi121 (COG1617), Gcd14 (COG2519), Pus10 (COG1258), SEN2 (COG1676), SelU (COG2603), Tan1 (COG1818), TiaS (COG1571), TmcA (COG1444), TmcAL (COG1323), Trm5 (COG2520), TrmFO (COG1206), TrmJ (COG0565), CmoB (COG0500), TrmK (COG2384), TrmL (COG0219), TrmN6 (COG4123), TrmY (COG1901), Trm1 (COG1867), Trm10 (COG2419), Tyw1 (COG0731), Tyw3 (COG1590),  (COG2117)
